Phytohormone action > abscisic acid > biosynthesis > xanthoxin oxidase (ABA2)
Glycine max, MapMan bin assignment (MapMan store resource 533)

Identifier: 11.1.1.5
Parent bin: Phytohormone action > abscisic acid > biosynthesis

Genes assigned to this bin (2):
- LOC100786658 (xanthoxin dehydrogenase)
- LOC100801691 (xanthoxin dehydrogenase)
